A KEGG organism pathway
Organism: Thermanaerosceptrum fracticalcis (Prokaryotes > Bacteria > Clostridia > Thermanaerosceptrum)
Derived from the reference map by orthology, which does not show that the pathway is active here.

Reactions
- trans-3-Chloro-2-propene-1-ol => trans-3-Chloroallyl aldehyde. trans-3-Chloro-2-propene-1-ol + NAD+ <=> trans-3-Chloroallyl aldehyde + NADH + H+ (R05233, EC 1.1.1.1). Catalysed by acetaldehyde dehydrogenase / alcohol dehydrogenase: adhE (BR63_08745).
- cis-3-Chloro-2-propene-1-ol => cis-3-Chloroallyl aldehyde. cis-3-Chloro-2-propene-1-ol + NAD+ <=> cis-3-Chloroallyl aldehyde + NADH + H+ (R05234, EC 1.1.1.1). Catalysed by acetaldehyde dehydrogenase / alcohol dehydrogenase: adhE.
- Acetylene => Ethylene. Acetylene + Reduced ferredoxin + 2 H+ + ATP + H2O <=> Ethylene + Oxidized ferredoxin + ADP + Orthophosphate (R05496, EC 1.18.6.1). Catalysed by nitrogenase molybdenum-iron protein alpha chain: nifD (BR63_01995); nitrogenase iron protein NifH: nifH (BR63_01980); nitrogenase molybdenum-iron protein beta chain: nifK (BR63_02000).

Name of this pathway: Chloroalkane and chloroalkene degradation - Thermanaerosceptrum fracticalcis
KEGG pathway tfr00625
Class: Metabolism > Xenobiotics biodegradation and metabolism
